L-serine biosynthesis in Lacipirellula limnantheis

Class: Amino-acid biosynthesis. Proteins placed by automatic annotation (unreviewed entries).

Sub-pathway: L-serine from 3-phospho-D-glycerate
Step 1 of 3: phosphoglycerate dehydrogenase (EC 1.1.1.95); 2-oxoglutarate reductase (EC 1.1.1.399). Genes: serA (I41_41690, A0A517U2W3)
  (2R)-3-phosphoglycerate + NAD(+) = 3-phosphooxypyruvate + NADH + H(+) [RHEA:12641]
  (R)-2-hydroxyglutarate + NAD(+) = 2-oxoglutarate + NADH + H(+) [RHEA:49612]
Step 2 of 3: phosphoserine transaminase (EC 2.6.1.52). Genes: serC (I41_41700, A0A517U2V7)
  O-phospho-L-serine + 2-oxoglutarate = 3-phosphooxypyruvate + L-glutamate [RHEA:14329]
  4-(phosphooxy)-L-threonine + 2-oxoglutarate = (R)-3-hydroxy-2-oxo-4-phosphooxybutanoate + L-glutamate [RHEA:16573]
